MapMan bin: Cellular respiration > oxidative phosphorylation > NADH dehydrogenase complex > non-core modules > beta subcomplex > component NDUFB1
Species: Lotus japonicus
Database: MapMan bin assignment (PLAZA 5.0)
Identifier: 2.4.1.4.2.1
Parent bin: Cellular respiration > oxidative phosphorylation > NADH dehydrogenase complex > non-core modules > beta subcomplex

Genes assigned to this bin (1):
- Lj6g0002817
